Peptidoglycan biosynthesis in Providencia rustigianii DSM 4541

Class: Cell wall biogenesis. Proteins placed by automatic annotation (unreviewed entries).

Member: D-alanine--D-alanine ligase (EC 6.3.2.4). Genes: ddl (PROVRUST_04920, D1NYV0), ddl (PROVRUST_06984, D1P433)
  2 D-alanine + ATP = D-alanyl-D-alanine + ADP + phosphate + H(+) [RHEA:11224]
Member: UDP-N-acetylmuramate dehydrogenase (EC 1.3.1.98). Genes: murB (PROVRUST_08370, D1P7Z3)
  UDP-N-acetyl-alpha-D-muramate + NADP(+) = UDP-N-acetyl-3-O-(1-carboxyvinyl)-alpha-D-glucosamine + NADPH + H(+) [RHEA:12248]
Member: glutamate racemase (EC 5.1.1.3). Genes: murI (PROVRUST_08249, D1P7M6)
  L-glutamate = D-glutamate [RHEA:12813]
Member: UDP-N-acetylmuramoyl-L-alanine--D-glutamate ligase (EC 6.3.2.9). Genes: murD (PROVRUST_06988, D1P437)
  UDP-N-acetyl-alpha-D-muramoyl-L-alanine + D-glutamate + ATP = UDP-N-acetyl-alpha-D-muramoyl-L-alanyl-D-glutamate + ADP + phosphate + H(+) [RHEA:16429]
Member: UDP-N-acetylglucosamine 1-carboxyvinyltransferase (EC 2.5.1.7). Genes: murA (PROVRUST_06168, D1P1U5)
  phosphoenolpyruvate + UDP-N-acetyl-alpha-D-glucosamine = UDP-N-acetyl-3-O-(1-carboxyvinyl)-alpha-D-glucosamine + phosphate [RHEA:18681]
Member: UDP-N-acetylmuramate--L-alanine ligase (EC 6.3.2.8). Genes: murC (PROVRUST_06985, D1P434)
  UDP-N-acetyl-alpha-D-muramate + L-alanine + ATP = UDP-N-acetyl-alpha-D-muramoyl-L-alanine + ADP + phosphate + H(+) [RHEA:23372]
Member: UDP-N-acetylmuramoyl-L-alanyl-D-glutamate--2,6-diaminopimelate ligase (EC 6.3.2.13). Genes: murE (PROVRUST_06991, D1P440)
  UDP-N-acetyl-alpha-D-muramoyl-L-alanyl-D-glutamate + meso-2,6-diaminopimelate + ATP = UDP-N-acetyl-alpha-D-muramoyl-L-alanyl-gamma-D-glutamyl-meso-2,6-diaminopimelate + ADP + phosphate + H(+) [RHEA:23676]
Member: peptidoglycan glycosyltransferase (EC 2.4.99.28). Genes: mrdB (PROVRUST_04741, D1NXV2), PROVRUST_05936 (D1P0D8), mtgA (PROVRUST_06154, D1P1T1), pbpC (PROVRUST_06668, D1P3R2), ftsW (PROVRUST_06987, D1P436), mrcB (PROVRUST_07137, D1P4I5)
  [GlcNAc-(1->4)-Mur2Ac(oyl-L-Ala-gamma-D-Glu-L-Lys-D-Ala-D-Ala)](n)-di-trans,octa-cis-undecaprenyl diphosphate + beta-D-GlcNAc-(1->4)-Mur2Ac(oyl-L-Ala-gamma-D-Glu-L-Lys-D-Ala-D-Ala)-di-trans,octa-cis-undecaprenyl diphosphate = [GlcNAc-(1->4)-Mur2Ac(oyl-L-Ala-gamma-D-Glu-L-Lys-D-Ala-D-Ala)](n+1)-di-trans,octa-cis-undecaprenyl diphosphate + di-trans,octa-cis-undecaprenyl diphosphate + H(+) [RHEA:23708]
Member: UDP-N-acetylmuramoyl-tripeptide--D-alanyl-D-alanine ligase (EC 6.3.2.10). Genes: murF (PROVRUST_06990, D1P439)
  D-alanyl-D-alanine + UDP-N-acetyl-alpha-D-muramoyl-L-alanyl-gamma-D-glutamyl-meso-2,6-diaminopimelate + ATP = UDP-N-acetyl-alpha-D-muramoyl-L-alanyl-gamma-D-glutamyl-meso-2,6-diaminopimeloyl-D-alanyl-D-alanine + ADP + phosphate + H(+) [RHEA:28374]
Member: phospho-N-acetylmuramoyl-pentapeptide-transferase (EC 2.7.8.13). Genes: mraY (PROVRUST_06989, D1P438)
  UDP-N-acetyl-alpha-D-muramoyl-L-alanyl-gamma-D-glutamyl-meso-2,6-diaminopimeloyl-D-alanyl-D-alanine + di-trans,octa-cis-undecaprenyl phosphate = di-trans,octa-cis-undecaprenyl diphospho-N-acetyl-alpha-D-muramoyl-L-alanyl-D-glutamyl-meso-2,6-diaminopimeloyl-D-alanyl-D-alanine + UMP [RHEA:28386]
Member: undecaprenyldiphospho-muramoylpentapeptide beta-N-acetylglucosaminyltransferase (EC 2.4.1.227). Genes: murG (PROVRUST_06986, D1P435)
  di-trans,octa-cis-undecaprenyl diphospho-N-acetyl-alpha-D-muramoyl-L-alanyl-D-glutamyl-meso-2,6-diaminopimeloyl-D-alanyl-D-alanine + UDP-N-acetyl-alpha-D-glucosamine = di-trans,octa-cis-undecaprenyl diphospho-[N-acetyl-alpha-D-glucosaminyl-(1->4)]-N-acetyl-alpha-D-muramoyl-L-alanyl-D-glutamyl-meso-2,6-diaminopimeloyl-D-alanyl-D-alanine + UDP + H(+) [RHEA:31227]
Other members. Genes: PROVRUST_04553 (D1NXC4), mrdA (PROVRUST_04740, D1NXV1), PROVRUST_04743 (D1NXV4), PROVRUST_05186 (D1NY61), mviN (PROVRUST_05074, D1NZA4), PROVRUST_05507 (D1NZZ8), ftsI (PROVRUST_06992, D1P441), PROVRUST_07632 (D1P5W9)
